# Metabolism of xenobiotics by cytochrome P450 - Bombus bifarius (two-form bumblebee)
KEGG pathway bbif00980
Organism: Bombus bifarius (two-form bumblebee) (Eukaryotes > Animals > Insects > Hymenoptera)
Projected from a reference pathway through KEGG orthologs, so not all of it need apply to this organism.
Class: Metabolism > Xenobiotics biodegradation and metabolism

[Reactions]
- (1R,2S)-Naphthalene 1,2-oxide => (1R)-Hydroxy-(2R)-glutathionyl-1,2-dihydronaphthalene. (1R,2S)-Naphthalene 1,2-oxide + Glutathione <=> (1R)-Hydroxy-(2R)-glutathionyl-1,2-dihydronaphthalene (R07002, EC 2.5.1.18). Catalysed by glutathione S-transferase: 117206552, 117208872, 117208882, 117210328, 117211745, 117212102, 117212194, gfzf (117215383), 117215780; prostaglandin-H2 D-isomerase / glutathione transferase: GstS4 (117207347), 117208082, 117208427, 117208438, 117208457, 117208467, 117208484, 117208486, 117210483, GstS1 (117210776), 117210780, 117212144, 117212145, 117212534, 117212608, 117213343, 117213369, 117213372, 117213373, 117213865, 117213874, 117213877, 117214101, 117214111, 117214125, 117214138, 117214140, 117214152, 117214598, 117214600, 117214622, 117214624, 117214636, 117214637, 117215035, 117215126, 117215154, 117215172, 117215257, 117215258, 117215423, 117215462, 117215483, 117215508, 117215510, 117215534, 117215536, 117215544, 117215605, 117215721, 117215949, 117215950, 117216084, 117216089, 117216105, 117216108, 117216109, 117216480, 117216490.
- 1,2-Dihydronaphthalene-1,2-diol => Naphthalene-1,2-diol. 1,2-Dihydronaphthalene-1,2-diol + NADP+ <=> Naphthalene-1,2-diol + NADPH + H+ (R07015, EC 1.3.1.20). Catalysed by dihydrodiol dehydrogenase / D-xylose 1-dehydrogenase (NADP): 117213213.
- (1S,2R)-Naphthalene 1,2-oxide => (1R)-Glutathionyl-(2R)-hydroxy-1,2-dihydronaphthalene. (1S,2R)-Naphthalene 1,2-oxide + Glutathione <=> (1R)-Glutathionyl-(2R)-hydroxy-1,2-dihydronaphthalene (R07003, EC 2.5.1.18). Catalysed by glutathione S-transferase: 117206552, 117208872, 117208882, 117210328, 117211745, 117212102, 117212194, gfzf, 117215780; prostaglandin-H2 D-isomerase / glutathione transferase: GstS4, 117208082, 117208427, 117208438, 117208457, 117208467, 117208484, 117208486, 117210483, GstS1, 117210780, 117212144, 117212145, 117212534, 117212608, 117213343, 117213369, 117213372, 117213373, 117213865, 117213874, 117213877, 117214101, 117214111, 117214125, 117214138, 117214140, 117214152, 117214598, 117214600, 117214622, 117214624, 117214636, 117214637, 117215035, 117215126, 117215154, 117215172, 117215257, 117215258, 117215423, 117215462, 117215483, 117215508, 117215510, 117215534, 117215536, 117215544, 117215605, 117215721, 117215949, 117215950, 117216084, 117216089, 117216105, 117216108, 117216109, 117216480, 117216490.
- (1S,2R)-Naphthalene 1,2-oxide => (1S)-Hydroxy-(2S)-glutathionyl-1,2-dihydronaphthalene. (1S,2R)-Naphthalene 1,2-oxide + Glutathione <=> (1S)-Hydroxy-(2S)-glutathionyl-1,2-dihydronaphthalene (R07004, EC 2.5.1.18). Catalysed by glutathione S-transferase: 117206552, 117208872, 117208882, 117210328, 117211745, 117212102, 117212194, gfzf, 117215780; prostaglandin-H2 D-isomerase / glutathione transferase: GstS4, 117208082, 117208427, 117208438, 117208457, 117208467, 117208484, 117208486, 117210483, GstS1, 117210780, 117212144, 117212145, 117212534, 117212608, 117213343, 117213369, 117213372, 117213373, 117213865, 117213874, 117213877, 117214101, 117214111, 117214125, 117214138, 117214140, 117214152, 117214598, 117214600, 117214622, 117214624, 117214636, 117214637, 117215035, 117215126, 117215154, 117215172, 117215257, 117215258, 117215423, 117215462, 117215483, 117215508, 117215510, 117215534, 117215536, 117215544, 117215605, 117215721, 117215949, 117215950, 117216084, 117216089, 117216105, 117216108, 117216109, 117216480, 117216490.
- 1-Nitronaphthalene-7,8-oxide => 1-Nitro-7-hydroxy-8-glutathionyl-7,8-dihydronaphthalene. 1-Nitronaphthalene-7,8-oxide + Glutathione <=> 1-Nitro-7-hydroxy-8-glutathionyl-7,8-dihydronaphthalene (R07023, EC 2.5.1.18). Catalysed by glutathione S-transferase: 117206552, 117208872, 117208882, 117210328, 117211745, 117212102, 117212194, gfzf, 117215780; prostaglandin-H2 D-isomerase / glutathione transferase: GstS4, 117208082, 117208427, 117208438, 117208457, 117208467, 117208484, 117208486, 117210483, GstS1, 117210780, 117212144, 117212145, 117212534, 117212608, 117213343, 117213369, 117213372, 117213373, 117213865, 117213874, 117213877, 117214101, 117214111, 117214125, 117214138, 117214140, 117214152, 117214598, 117214600, 117214622, 117214624, 117214636, 117214637, 117215035, 117215126, 117215154, 117215172, 117215257, 117215258, 117215423, 117215462, 117215483, 117215508, 117215510, 117215534, 117215536, 117215544, 117215605, 117215721, 117215949, 117215950, 117216084, 117216089, 117216105, 117216108, 117216109, 117216480, 117216490.
- 1-Nitronaphthalene-7,8-oxide => 1-Nitro-7-glutathionyl-8-hydroxy-7,8-dihydronaphthalene. 1-Nitronaphthalene-7,8-oxide + Glutathione <=> 1-Nitro-7-glutathionyl-8-hydroxy-7,8-dihydronaphthalene (R07024, EC 2.5.1.18). Catalysed by glutathione S-transferase: 117206552, 117208872, 117208882, 117210328, 117211745, 117212102, 117212194, gfzf, 117215780; prostaglandin-H2 D-isomerase / glutathione transferase: GstS4, 117208082, 117208427, 117208438, 117208457, 117208467, 117208484, 117208486, 117210483, GstS1, 117210780, 117212144, 117212145, 117212534, 117212608, 117213343, 117213369, 117213372, 117213373, 117213865, 117213874, 117213877, 117214101, 117214111, 117214125, 117214138, 117214140, 117214152, 117214598, 117214600, 117214622, 117214624, 117214636, 117214637, 117215035, 117215126, 117215154, 117215172, 117215257, 117215258, 117215423, 117215462, 117215483, 117215508, 117215510, 117215534, 117215536, 117215544, 117215605, 117215721, 117215949, 117215950, 117216084, 117216089, 117216105, 117216108, 117216109, 117216480, 117216490.
- 1-Nitronaphthalene-5,6-oxide => 1-Nitro-5-hydroxy-6-glutathionyl-5,6-dihydronaphthalene. 1-Nitronaphthalene-5,6-oxide + Glutathione <=> 1-Nitro-5-hydroxy-6-glutathionyl-5,6-dihydronaphthalene (R07025, EC 2.5.1.18). Catalysed by glutathione S-transferase: 117206552, 117208872, 117208882, 117210328, 117211745, 117212102, 117212194, gfzf, 117215780; prostaglandin-H2 D-isomerase / glutathione transferase: GstS4, 117208082, 117208427, 117208438, 117208457, 117208467, 117208484, 117208486, 117210483, GstS1, 117210780, 117212144, 117212145, 117212534, 117212608, 117213343, 117213369, 117213372, 117213373, 117213865, 117213874, 117213877, 117214101, 117214111, 117214125, 117214138, 117214140, 117214152, 117214598, 117214600, 117214622, 117214624, 117214636, 117214637, 117215035, 117215126, 117215154, 117215172, 117215257, 117215258, 117215423, 117215462, 117215483, 117215508, 117215510, 117215534, 117215536, 117215544, 117215605, 117215721, 117215949, 117215950, 117216084, 117216089, 117216105, 117216108, 117216109, 117216480, 117216490.
- 1-Nitronaphthalene-5,6-oxide => 1-Nitro-5-glutathionyl-6-hydroxy-5,6-dihydronaphthalene. 1-Nitronaphthalene-5,6-oxide + Glutathione <=> 1-Nitro-5-glutathionyl-6-hydroxy-5,6-dihydronaphthalene (R07026, EC 2.5.1.18). Catalysed by glutathione S-transferase: 117206552, 117208872, 117208882, 117210328, 117211745, 117212102, 117212194, gfzf, 117215780; prostaglandin-H2 D-isomerase / glutathione transferase: GstS4, 117208082, 117208427, 117208438, 117208457, 117208467, 117208484, 117208486, 117210483, GstS1, 117210780, 117212144, 117212145, 117212534, 117212608, 117213343, 117213369, 117213372, 117213373, 117213865, 117213874, 117213877, 117214101, 117214111, 117214125, 117214138, 117214140, 117214152, 117214598, 117214600, 117214622, 117214624, 117214636, 117214637, 117215035, 117215126, 117215154, 117215172, 117215257, 117215258, 117215423, 117215462, 117215483, 117215508, 117215510, 117215534, 117215536, 117215544, 117215605, 117215721, 117215949, 117215950, 117216084, 117216089, 117216105, 117216108, 117216109, 117216480, 117216490.
- Bromobenzene-3,4-oxide => 3,4-Dihydro-3-hydroxy-4-S-glutathionyl bromobenzene. Bromobenzene-3,4-oxide + Glutathione <=> 3,4-Dihydro-3-hydroxy-4-S-glutathionyl bromobenzene (R07069, EC 2.5.1.18). Catalysed by glutathione S-transferase: 117206552, 117208872, 117208882, 117210328, 117211745, 117212102, 117212194, gfzf, 117215780; prostaglandin-H2 D-isomerase / glutathione transferase: GstS4, 117208082, 117208427, 117208438, 117208457, 117208467, 117208484, 117208486, 117210483, GstS1, 117210780, 117212144, 117212145, 117212534, 117212608, 117213343, 117213369, 117213372, 117213373, 117213865, 117213874, 117213877, 117214101, 117214111, 117214125, 117214138, 117214140, 117214152, 117214598, 117214600, 117214622, 117214624, 117214636, 117214637, 117215035, 117215126, 117215154, 117215172, 117215257, 117215258, 117215423, 117215462, 117215483, 117215508, 117215510, 117215534, 117215536, 117215544, 117215605, 117215721, 117215949, 117215950, 117216084, 117216089, 117216105, 117216108, 117216109, 117216480, 117216490.
- Bromobenzene-2,3-oxide => 2,3-Dihydro-2-S-glutathionyl-3-hydroxy bromobenzene. Bromobenzene-2,3-oxide + Glutathione <=> 2,3-Dihydro-2-S-glutathionyl-3-hydroxy bromobenzene (R07070, EC 2.5.1.18). Catalysed by glutathione S-transferase: 117206552, 117208872, 117208882, 117210328, 117211745, 117212102, 117212194, gfzf, 117215780; prostaglandin-H2 D-isomerase / glutathione transferase: GstS4, 117208082, 117208427, 117208438, 117208457, 117208467, 117208484, 117208486, 117210483, GstS1, 117210780, 117212144, 117212145, 117212534, 117212608, 117213343, 117213369, 117213372, 117213373, 117213865, 117213874, 117213877, 117214101, 117214111, 117214125, 117214138, 117214140, 117214152, 117214598, 117214600, 117214622, 117214624, 117214636, 117214637, 117215035, 117215126, 117215154, 117215172, 117215257, 117215258, 117215423, 117215462, 117215483, 117215508, 117215510, 117215534, 117215536, 117215544, 117215605, 117215721, 117215949, 117215950, 117216084, 117216089, 117216105, 117216108, 117216109, 117216480, 117216490.
- Benzo[a]pyrene-7,8-dihydrodiol => 7,8-Dihydro-7-hydroxy-8-S-glutathionyl-benzo[a]pyrene. Benzo[a]pyrene-7,8-dihydrodiol + Glutathione <=> 7,8-Dihydro-7-hydroxy-8-S-glutathionyl-benzo[a]pyrene + H2O (R07084, EC 2.5.1.18). Catalysed by glutathione S-transferase: 117206552, 117208872, 117208882, 117210328, 117211745, 117212102, 117212194, gfzf, 117215780; prostaglandin-H2 D-isomerase / glutathione transferase: GstS4, 117208082, 117208427, 117208438, 117208457, 117208467, 117208484, 117208486, 117210483, GstS1, 117210780, 117212144, 117212145, 117212534, 117212608, 117213343, 117213369, 117213372, 117213373, 117213865, 117213874, 117213877, 117214101, 117214111, 117214125, 117214138, 117214140, 117214152, 117214598, 117214600, 117214622, 117214624, 117214636, 117214637, 117215035, 117215126, 117215154, 117215172, 117215257, 117215258, 117215423, 117215462, 117215483, 117215508, 117215510, 117215534, 117215536, 117215544, 117215605, 117215721, 117215949, 117215950, 117216084, 117216089, 117216105, 117216108, 117216109, 117216480, 117216490.
- Benzo[a]pyrene-4,5-oxide => 4,5-Dihydro-4-hydroxy-5-S-glutathionyl-benzo[a]pyrene. Benzo[a]pyrene-4,5-oxide + Glutathione <=> 4,5-Dihydro-4-hydroxy-5-S-glutathionyl-benzo[a]pyrene (R07083, EC 2.5.1.18). Catalysed by glutathione S-transferase: 117206552, 117208872, 117208882, 117210328, 117211745, 117212102, 117212194, gfzf, 117215780; prostaglandin-H2 D-isomerase / glutathione transferase: GstS4, 117208082, 117208427, 117208438, 117208457, 117208467, 117208484, 117208486, 117210483, GstS1, 117210780, 117212144, 117212145, 117212534, 117212608, 117213343, 117213369, 117213372, 117213373, 117213865, 117213874, 117213877, 117214101, 117214111, 117214125, 117214138, 117214140, 117214152, 117214598, 117214600, 117214622, 117214624, 117214636, 117214637, 117215035, 117215126, 117215154, 117215172, 117215257, 117215258, 117215423, 117215462, 117215483, 117215508, 117215510, 117215534, 117215536, 117215544, 117215605, 117215721, 117215949, 117215950, 117216084, 117216089, 117216105, 117216108, 117216109, 117216480, 117216490.
- 2,2-Dichloroacetaldehyde => S-(2,2-Dichloro-1-hydroxy)ethyl glutathione. 2,2-Dichloroacetaldehyde + Glutathione <=> S-(2,2-Dichloro-1-hydroxy)ethyl glutathione (R07091, EC 2.5.1.18). Catalysed by glutathione S-transferase: 117206552, 117208872, 117208882, 117210328, 117211745, 117212102, 117212194, gfzf, 117215780; prostaglandin-H2 D-isomerase / glutathione transferase: GstS4, 117208082, 117208427, 117208438, 117208457, 117208467, 117208484, 117208486, 117210483, GstS1, 117210780, 117212144, 117212145, 117212534, 117212608, 117213343, 117213369, 117213372, 117213373, 117213865, 117213874, 117213877, 117214101, 117214111, 117214125, 117214138, 117214140, 117214152, 117214598, 117214600, 117214622, 117214624, 117214636, 117214637, 117215035, 117215126, 117215154, 117215172, 117215257, 117215258, 117215423, 117215462, 117215483, 117215508, 117215510, 117215534, 117215536, 117215544, 117215605, 117215721, 117215949, 117215950, 117216084, 117216089, 117216105, 117216108, 117216109, 117216480, 117216490.
- 1,1-Dichloroethylene epoxide => 2-(S-Glutathionyl)acetyl chloride. 1,1-Dichloroethylene epoxide + Glutathione <=> 2-(S-Glutathionyl)acetyl chloride + Hydrochloric acid (R07092, EC 2.5.1.18). Catalysed by glutathione S-transferase: 117206552, 117208872, 117208882, 117210328, 117211745, 117212102, 117212194, gfzf, 117215780; prostaglandin-H2 D-isomerase / glutathione transferase: GstS4, 117208082, 117208427, 117208438, 117208457, 117208467, 117208484, 117208486, 117210483, GstS1, 117210780, 117212144, 117212145, 117212534, 117212608, 117213343, 117213369, 117213372, 117213373, 117213865, 117213874, 117213877, 117214101, 117214111, 117214125, 117214138, 117214140, 117214152, 117214598, 117214600, 117214622, 117214624, 117214636, 117214637, 117215035, 117215126, 117215154, 117215172, 117215257, 117215258, 117215423, 117215462, 117215483, 117215508, 117215510, 117215534, 117215536, 117215544, 117215605, 117215721, 117215949, 117215950, 117216084, 117216089, 117216105, 117216108, 117216109, 117216480, 117216490.
- 2-(S-Glutathionyl)acetyl chloride => 2-(S-Glutathionyl)acetyl glutathione. 2-(S-Glutathionyl)acetyl chloride + Glutathione <=> 2-(S-Glutathionyl)acetyl glutathione + Hydrochloric acid (R07094, EC 2.5.1.18). Catalysed by glutathione S-transferase: 117206552, 117208872, 117208882, 117210328, 117211745, 117212102, 117212194, gfzf, 117215780; prostaglandin-H2 D-isomerase / glutathione transferase: GstS4, 117208082, 117208427, 117208438, 117208457, 117208467, 117208484, 117208486, 117210483, GstS1, 117210780, 117212144, 117212145, 117212534, 117212608, 117213343, 117213369, 117213372, 117213373, 117213865, 117213874, 117213877, 117214101, 117214111, 117214125, 117214138, 117214140, 117214152, 117214598, 117214600, 117214622, 117214624, 117214636, 117214637, 117215035, 117215126, 117215154, 117215172, 117215257, 117215258, 117215423, 117215462, 117215483, 117215508, 117215510, 117215534, 117215536, 117215544, 117215605, 117215721, 117215949, 117215950, 117216084, 117216089, 117216105, 117216108, 117216109, 117216480, 117216490.
- Chloroacetyl chloride => S-(2-Chloroacetyl)glutathione. Chloroacetyl chloride + Glutathione <=> S-(2-Chloroacetyl)glutathione + Hydrochloric acid (R07093, EC 2.5.1.18). Catalysed by glutathione S-transferase: 117206552, 117208872, 117208882, 117210328, 117211745, 117212102, 117212194, gfzf, 117215780; prostaglandin-H2 D-isomerase / glutathione transferase: GstS4, 117208082, 117208427, 117208438, 117208457, 117208467, 117208484, 117208486, 117210483, GstS1, 117210780, 117212144, 117212145, 117212534, 117212608, 117213343, 117213369, 117213372, 117213373, 117213865, 117213874, 117213877, 117214101, 117214111, 117214125, 117214138, 117214140, 117214152, 117214598, 117214600, 117214622, 117214624, 117214636, 117214637, 117215035, 117215126, 117215154, 117215172, 117215257, 117215258, 117215423, 117215462, 117215483, 117215508, 117215510, 117215534, 117215536, 117215544, 117215605, 117215721, 117215949, 117215950, 117216084, 117216089, 117216105, 117216108, 117216109, 117216480, 117216490.
- Chloral hydrate => Trichloroacetate. Chloral hydrate + NAD+ <=> Trichloroacetate + NADH + H+ (R07104, EC 1.2.1.5). Catalysed by aldehyde dehydrogenase (NAD(P)+): Aldh-III (117207185).
- Chloral hydrate => Trichloroethanol. Chloral hydrate + NADH + H+ <=> Trichloroethanol + NAD+ + H2O (R07105, EC 1.1.1.1). Catalysed by S-(hydroxymethyl)glutathione dehydrogenase / alcohol dehydrogenase: Fdh (117212188).
- Trichloroethanol <=> Trichloroethanol glucuronide. Trichloroethanol + UDP-glucuronate <=> Trichloroethanol glucuronide + UDP (R07106, EC 2.4.1.17). Catalysed by glucuronosyltransferase: 117204226, 117204274, 117208803, 117208804, 117208805, 117208936, 117213039, 117214853, 117214855, 117214856, 117214857, 117214858, 117214860.
- Trichloroethene => S-(1,2-Dichlorovinyl)glutathione. Trichloroethene + Glutathione <=> S-(1,2-Dichlorovinyl)glutathione + Hydrochloric acid (R07100, EC 2.5.1.18). Catalysed by glutathione S-transferase: 117206552, 117208872, 117208882, 117210328, 117211745, 117212102, 117212194, gfzf, 117215780; prostaglandin-H2 D-isomerase / glutathione transferase: GstS4, 117208082, 117208427, 117208438, 117208457, 117208467, 117208484, 117208486, 117210483, GstS1, 117210780, 117212144, 117212145, 117212534, 117212608, 117213343, 117213369, 117213372, 117213373, 117213865, 117213874, 117213877, 117214101, 117214111, 117214125, 117214138, 117214140, 117214152, 117214598, 117214600, 117214622, 117214624, 117214636, 117214637, 117215035, 117215126, 117215154, 117215172, 117215257, 117215258, 117215423, 117215462, 117215483, 117215508, 117215510, 117215534, 117215536, 117215544, 117215605, 117215721, 117215949, 117215950, 117216084, 117216089, 117216105, 117216108, 117216109, 117216480, 117216490.
- 2-Bromoacetaldehyde => S-(Formylmethyl)glutathione. 2-Bromoacetaldehyde + Glutathione <=> S-(Formylmethyl)glutathione + Hydrobromic acid (R07116, EC 2.5.1.18). Catalysed by glutathione S-transferase: 117206552, 117208872, 117208882, 117210328, 117211745, 117212102, 117212194, gfzf, 117215780; prostaglandin-H2 D-isomerase / glutathione transferase: GstS4, 117208082, 117208427, 117208438, 117208457, 117208467, 117208484, 117208486, 117210483, GstS1, 117210780, 117212144, 117212145, 117212534, 117212608, 117213343, 117213369, 117213372, 117213373, 117213865, 117213874, 117213877, 117214101, 117214111, 117214125, 117214138, 117214140, 117214152, 117214598, 117214600, 117214622, 117214624, 117214636, 117214637, 117215035, 117215126, 117215154, 117215172, 117215257, 117215258, 117215423, 117215462, 117215483, 117215508, 117215510, 117215534, 117215536, 117215544, 117215605, 117215721, 117215949, 117215950, 117216084, 117216089, 117216105, 117216108, 117216109, 117216480, 117216490.
- 1,2-Dibromoethane => Glutathione episulfonium ion. 1,2-Dibromoethane + Glutathione + H+ <=> Glutathione episulfonium ion + 2 Hydrobromic acid (R07113, EC 2.5.1.18). Catalysed by glutathione S-transferase: 117206552, 117208872, 117208882, 117210328, 117211745, 117212102, 117212194, gfzf, 117215780; prostaglandin-H2 D-isomerase / glutathione transferase: GstS4, 117208082, 117208427, 117208438, 117208457, 117208467, 117208484, 117208486, 117210483, GstS1, 117210780, 117212144, 117212145, 117212534, 117212608, 117213343, 117213369, 117213372, 117213373, 117213865, 117213874, 117213877, 117214101, 117214111, 117214125, 117214138, 117214140, 117214152, 117214598, 117214600, 117214622, 117214624, 117214636, 117214637, 117215035, 117215126, 117215154, 117215172, 117215257, 117215258, 117215423, 117215462, 117215483, 117215508, 117215510, 117215534, 117215536, 117215544, 117215605, 117215721, 117215949, 117215950, 117216084, 117216089, 117216105, 117216108, 117216109, 117216480, 117216490.
- Aflatoxin B1-exo-8,9-epoxide => Aflatoxin B1exo-8,9-epoxide-GSH. Aflatoxin B1-exo-8,9-epoxide + Glutathione <=> Aflatoxin B1exo-8,9-epoxide-GSH (R09409, EC 2.5.1.18). Catalysed by glutathione S-transferase: 117206552, 117208872, 117208882, 117210328, 117211745, 117212102, 117212194, gfzf, 117215780; prostaglandin-H2 D-isomerase / glutathione transferase: GstS4, 117208082, 117208427, 117208438, 117208457, 117208467, 117208484, 117208486, 117210483, GstS1, 117210780, 117212144, 117212145, 117212534, 117212608, 117213343, 117213369, 117213372, 117213373, 117213865, 117213874, 117213877, 117214101, 117214111, 117214125, 117214138, 117214140, 117214152, 117214598, 117214600, 117214622, 117214624, 117214636, 117214637, 117215035, 117215126, 117215154, 117215172, 117215257, 117215258, 117215423, 117215462, 117215483, 117215508, 117215510, 117215534, 117215536, 117215544, 117215605, 117215721, 117215949, 117215950, 117216084, 117216089, 117216105, 117216108, 117216109, 117216480, 117216490.
- 4-(N-Nitrosomethylamino)-1-(3-pyridyl)-1-butanone => 4-(Methylnitrosamino)-1-(3-pyridyl)-1-butanol. 4-(N-Nitrosomethylamino)-1-(3-pyridyl)-1-butanone + NADPH + H+ <=> 4-(Methylnitrosamino)-1-(3-pyridyl)-1-butanol + NADP+ (R09420, EC 1.1.1.184). Catalysed by carbonyl reductase 1: 117205298.
- Links 4-(Methylnitrosamino)-1-(3-pyridyl)-1-butanol and 4-(Methylnitrosamino)-1-(3-pyridyl)-1-butanol glucuronide. 4-(Methylnitrosamino)-1-(3-pyridyl)-1-butanol + UDP-glucuronate <=> 4-(Methylnitrosamino)-1-(3-pyridyl)-1-butanol glucuronide + UDP (R09426, EC 2.4.1.17). Catalysed by glucuronosyltransferase: 117204226, 117204274, 117208803, 117208804, 117208805, 117208936, 117213039, 117214853, 117214855, 117214856, 117214857, 117214858, 117214860.
- Links 4-(Methylnitrosamino)-1-(3-pyridyl)-1-butanol and NNAL-N-glucuronide. 4-(Methylnitrosamino)-1-(3-pyridyl)-1-butanol + UDP-glucuronate <=> NNAL-N-glucuronide + UDP (R09427, EC 2.4.1.17). Catalysed by glucuronosyltransferase: 117204226, 117204274, 117208803, 117208804, 117208805, 117208936, 117213039, 117214853, 117214855, 117214856, 117214857, 117214858, 117214860.
